L-leucine biosynthesis in Amorphotheca resinae ATCC 22711

Class: Amino-acid biosynthesis. Proteins placed by automatic annotation (unreviewed entries).

Sub-pathway: L-leucine from 3-methyl-2-oxobutanoate
Step 2 of 4: 3-isopropylmalate dehydratase (EC 4.2.1.33). Genes: M430DRAFT_134172 (A0A2T3BBE0)
  (2R,3S)-3-isopropylmalate = (2S)-2-isopropylmalate [RHEA:32287]
Step 3 of 4: 3-isopropylmalate dehydrogenase (EC 1.1.1.85). Genes: M430DRAFT_58730 (A0A2T3B227)
  (2R,3S)-3-isopropylmalate + NAD(+) = 4-methyl-2-oxopentanoate + CO2 + NADH [RHEA:32271]
